Organism: Rattus norvegicus (translated from human by orthology)

Regulation collected from pathway and interaction resources:
Ptk2b (Protein-tyrosine kinase 2-beta) acts on [this gene product] [HPRD, Lit-BM-17, PhosphoPoint; PMID 10022914]
A0A0G2JSI8 regulates transcription of [this gene product] [HTRIdb; PMID 20610535]

Target: Pitpnm3
Identifier: M0RDK4